Inositol phosphate metabolism - Candidatus Gullanella endobia
KEGG pathway ged00562
Organism: Candidatus Gullanella endobia (Prokaryotes > Bacteria > Enterobacteria > Gullanella)
The steps and any description are KEGG's general ones. This genome's genes are matched to them by orthology.
Class: Metabolism > Carbohydrate metabolism

Reactions
1D-myo-Inositol 3-phosphate => myo-Inositol. 1D-myo-Inositol 3-phosphate + H2O <=> myo-Inositol + Orthophosphate (R01187, EC 3.1.3.25). Catalysed by myo-inositol-1(or 4)-monophosphatase: suhB (FVIR_GE00010).
Inositol 1-phosphate => myo-Inositol. Inositol 1-phosphate + H2O <=> myo-Inositol + Orthophosphate (R01185, EC 3.1.3.25). Catalysed by myo-inositol-1(or 4)-monophosphatase: suhB.
Glycerone phosphate => D-Glyceraldehyde 3-phosphate. D-Glyceraldehyde 3-phosphate <=> Glycerone phosphate (R01015, EC 5.3.1.1). Catalysed by triosephosphate isomerase (TIM): tpiA (FVIR_GE00380).
myo-Inositol 4-phosphate => myo-Inositol. myo-Inositol 4-phosphate + H2O <=> myo-Inositol + Orthophosphate (R01186, EC 3.1.3.25). Catalysed by myo-inositol-1(or 4)-monophosphatase: suhB.
